PpGpp biosynthesis in Jatrophihabitans endophyticus

Class: Purine metabolism. Proteins placed by automatic annotation (unreviewed entries).

Sub-pathway: ppGpp from GTP
Step 1 of 2: GTP diphosphokinase (EC 2.7.6.5). Genes: SAMN05443575_2472 (A0A1M5LJV8)
  GTP + ATP = guanosine 3'-diphosphate 5'-triphosphate + AMP [RHEA:22088]
